Organism: Cryobacterium tagatosivorans. Proteins placed by automatic annotation (unreviewed entries).

Sub-pathway: sirohydrochlorin from precorrin-2
Step 1 of 1: precorrin-2 dehydrogenase (EC 1.3.1.76). Genes: cobA (E3O23_14215, A0A4R8UBE2)
  precorrin-2 + NAD(+) = sirohydrochlorin + NADH + 2 H(+) [RHEA:15613]

Pathway: siroheme biosynthesis (porphyrin-containing compound metabolism) in Cryobacterium tagatosivorans.
